Cell division > meiotic recombination > meiotic double strand break initiation > meiotic topoisomerase-VI complex > accessory component MIDGET
Manihot esculenta, MapMan bin assignment (MapMan store resource 540)

Identifier: 13.3.2.1.3
Parent bin: Cell division > meiotic recombination > meiotic double strand break initiation > meiotic topoisomerase-VI complex

Genes assigned to this bin (1):
- LOC110607133 (DNA-binding protein BIN4)
